LPS lipid A biosynthesis in Massilia timonae CCUG 45783

Class: Bacterial outer membrane biogenesis. Proteins placed by automatic annotation (unreviewed entries).

Member: glucosamine-1-phosphate N-acetyltransferase (EC 2.3.1.157); UDP-N-acetylglucosamine diphosphorylase (EC 2.7.7.23). Genes: glmU (HMPREF9710_00763, K9E3V2)
  alpha-D-glucosamine 1-phosphate + acetyl-CoA = N-acetyl-alpha-D-glucosamine 1-phosphate + CoA + H(+) [RHEA:13725]
  N-acetyl-alpha-D-glucosamine 1-phosphate + UTP + H(+) = UDP-N-acetyl-alpha-D-glucosamine + diphosphate [RHEA:13509]
Member: UDP-3-O-(3-hydroxymyristoyl)glucosamine N-acyltransferase (EC 2.3.1.191). Genes: lpxD (HMPREF9710_02909, K9DXI4)
  a UDP-3-O-[(3R)-3-hydroxyacyl]-alpha-D-glucosamine + a (3R)-hydroxyacyl-[ACP] = a UDP-2-N,3-O-bis[(3R)-3-hydroxyacyl]-alpha-D-glucosamine + holo-[ACP] + H(+) [RHEA:53836]
Member: lipid-A-disaccharide synthase (EC 2.4.1.182). Genes: lpxB (HMPREF9710_02912, K9DCK7)
  a lipid X + a UDP-2-N,3-O-bis[(3R)-3-hydroxyacyl]-alpha-D-glucosamine = a lipid A disaccharide + UDP + H(+) [RHEA:67828]
